Pentose phosphate pathway in Gracilibacillus salitolerans

Class: Carbohydrate degradation. Proteins placed by automatic annotation (unreviewed entries).

Sub-pathway: D-ribose 5-phosphate from D-ribulose 5-phosphate (non-oxidative stage)
Step 1 of 1: ribose-5-phosphate isomerase (EC 5.3.1.6). Genes: rpiA (GI584_13685, A0A5Q2TLR8), rpiA (GI584_16840, A0A5Q2TP35)
  aldehydo-D-ribose 5-phosphate = D-ribulose 5-phosphate [RHEA:14657]

Sub-pathway: D-glyceraldehyde 3-phosphate and beta-D-fructose 6-phosphate from D-ribose 5-phosphate and D-xylulose 5-phosphate (non-oxidative stage)
Step 2 of 3: transaldolase (EC 2.2.1.2). Genes: fsa (GI584_20970, A0A5Q2TNI6)
  D-sedoheptulose 7-phosphate + D-glyceraldehyde 3-phosphate = D-erythrose 4-phosphate + beta-D-fructose 6-phosphate [RHEA:17053]

Sub-pathway: D-ribulose 5-phosphate from D-glucose 6-phosphate (oxidative stage)
Step 1 of 3: glucose-6-phosphate dehydrogenase (NADP(+)) (EC 1.1.1.49); glucose-6-phosphate dehydrogenase [NAD(P)(+)] (EC 1.1.1.363). Genes: zwf (GI584_04690, A0A5Q2TFI3)
  D-glucose 6-phosphate + NADP(+) = 6-phospho-D-glucono-1,5-lactone + NADPH + H(+) [RHEA:15841]
Step 3 of 3: phosphogluconate dehydrogenase (NADP(+)-dependent, decarboxylating) (EC 1.1.1.44). Genes: gndA (GI584_04670, A0A5Q2TH64)
  6-phospho-D-gluconate + NADP(+) = D-ribulose 5-phosphate + CO2 + NADPH [RHEA:10116]
